Organism: Papilio xuthus. Proteins placed by automatic annotation (unreviewed entries).

Sub-pathway: UDP-alpha-D-glucuronate from UDP-alpha-D-glucose
Step 1 of 1: UDP-glucose 6-dehydrogenase (EC 1.1.1.22). Genes: RR46_01203 (A0A0N1I5K8)
  UDP-alpha-D-glucose + 2 NAD(+) + H2O = UDP-alpha-D-glucuronate + 2 NADH + 3 H(+) [RHEA:23596]

Pathway: UDP-alpha-D-glucuronate biosynthesis (nucleotide-sugar biosynthesis) in Papilio xuthus.
